Redox homeostasis > ascorbate-based redox regulation > ascorbate metabolism > L-galactose biosynthesis pathway > L-galactose dehydrogenase (GalDH)
Citrus clementina, MapMan bin assignment (PLAZA 5.0)

Identifier: 10.5.6.1.7
Parent bin: Redox homeostasis > ascorbate-based redox regulation > ascorbate metabolism > L-galactose biosynthesis pathway

Genes assigned to this bin (1):
- LOC18035644 (L-galactose dehydrogenase)
